1-deoxy-D-xylulose 5-phosphate biosynthesis in Fictibacillus macauensis ZFHKF-1

Class: Metabolic intermediate biosynthesis. Proteins placed by automatic annotation (unreviewed entries).

Sub-pathway: 1-deoxy-D-xylulose 5-phosphate from D-glyceraldehyde 3-phosphate and pyruvate
Step 1 of 1: 1-deoxy-D-xylulose-5-phosphate synthase (EC 2.2.1.7). Genes: dxs (A374_01039, I8AMT5)
  D-glyceraldehyde 3-phosphate + pyruvate + H(+) = 1-deoxy-D-xylulose 5-phosphate + CO2 [RHEA:12605]
